Organism: Aspergillus fumigatus A1163. Proteins placed by automatic annotation (unreviewed entries).

Member. Genes: AFUB_091240 (B0YB17)
  ATP + H2O = ADP + phosphate + H(+) [RHEA:13065]

Pathway: polypeptide chain elongation (protein biosynthesis) in Aspergillus fumigatus A1163.
